# Phenylalanine, tyrosine and tryptophan biosynthesis - Sphingobacterium spiritivorum
KEGG pathway sspi00400
Organism: Sphingobacterium spiritivorum (Prokaryotes > Bacteria > Bacteroidota > Sphingobacterium)
Projected from a reference pathway through KEGG orthologs, so not all of it need apply to this organism.
Class: Metabolism > Amino acid metabolism

[Tryptophan biosynthesis, chorismate => tryptophan (module M00023, complete in this genome)]
1. Chorismate => Anthranilate. Chorismate + Ammonia <=> Anthranilate + Pyruvate + H2O (R00985, EC 4.1.3.27). Catalysed by anthranilate synthase component I: I6J01_10300; anthranilate synthase component II: I6J01_10290. Alternatively: Chorismate + L-Glutamine <=> Anthranilate + Pyruvate + L-Glutamate (R00986, EC 4.1.3.27). Catalysed by anthranilate synthase component I: I6J01_10300; anthranilate synthase component II: I6J01_10290.
2. Anthranilate <=> N-(5-Phospho-D-ribosyl)anthranilate. N-(5-Phospho-D-ribosyl)anthranilate + Diphosphate <=> Anthranilate + 5-Phospho-alpha-D-ribose 1-diphosphate (R01073, EC 2.4.2.18). Catalysed by anthranilate phosphoribosyltransferase: trpD (I6J01_11975).
3. N-(5-Phospho-D-ribosyl)anthranilate <=> 1-(2-Carboxyphenylamino)-1-deoxy-D-ribulose 5-phosphate (R03509, EC 5.3.1.24). Catalysed by phosphoribosylanthranilate isomerase: I6J01_11970.
4. 1-(2-Carboxyphenylamino)-1-deoxy-D-ribulose 5-phosphate <=> Indoleglycerol phosphate. 1-(2-Carboxyphenylamino)-1-deoxy-D-ribulose 5-phosphate <=> Indoleglycerol phosphate + CO2 + H2O (R03508, EC 4.1.1.48). Catalysed by indole-3-glycerol phosphate synthase: trpC (I6J01_10285).
5. Indoleglycerol phosphate <=> L-Tryptophan. L-Serine + Indoleglycerol phosphate <=> L-Tryptophan + D-Glyceraldehyde 3-phosphate + H2O (R02722, EC 4.2.1.20). Catalysed by tryptophan synthase alpha chain: I6J01_11960; tryptophan synthase beta chain: trpB (I6J01_11965).

[Shikimate pathway, phosphoenolpyruvate + erythrose-4P => chorismate (module M00022, partly present)]
1. Phosphoenolpyruvate + D-Erythrose 4-phosphate => 2-Dehydro-3-deoxy-D-arabino-heptonate 7-phosphate. Reaction R01826. No gene is listed for this step.
2. 2-Dehydro-3-deoxy-D-arabino-heptonate 7-phosphate => 3-Dehydroquinate. 2-Dehydro-3-deoxy-D-arabino-heptonate 7-phosphate <=> 3-Dehydroquinate + Orthophosphate (R03083, EC 4.2.3.4). Catalysed by 3-dehydroquinate synthase: aroB (I6J01_00365).
3. 3-Dehydroquinate <=> 3-Dehydroshikimate. 3-Dehydroquinate <=> 3-Dehydroshikimate + H2O (R03084, EC 4.2.1.10). Catalysed by 3-dehydroquinate dehydratase II: aroQ (I6J01_15300).
4. 3-Dehydroshikimate <=> Shikimate. Reaction R02413. No gene is listed for this step.
5. Shikimate => Shikimate 3-phosphate. ATP + Shikimate <=> ADP + Shikimate 3-phosphate (R02412, EC 2.7.1.71). Catalysed by shikimate kinase: I6J01_04830.
6. Shikimate 3-phosphate <=> 5-O-(1-Carboxyvinyl)-3-phosphoshikimate. Phosphoenolpyruvate + Shikimate 3-phosphate <=> Orthophosphate + 5-O-(1-Carboxyvinyl)-3-phosphoshikimate (R03460, EC 2.5.1.19). Catalysed by 3-phosphoshikimate 1-carboxyvinyltransferase: aroA (I6J01_01910).
7. 5-O-(1-Carboxyvinyl)-3-phosphoshikimate => Chorismate. 5-O-(1-Carboxyvinyl)-3-phosphoshikimate <=> Chorismate + Orthophosphate (R01714, EC 4.2.3.5). Catalysed by chorismate synthase: aroC (I6J01_01915).

[Phenylalanine biosynthesis, chorismate => phenylpyruvate => phenylalanine (module M00024, partly present)]
1. Chorismate <=> Prephenate (R01715, EC 5.4.99.5). Catalysed by chorismate mutase: I6J01_01905.
2. Prephenate => Phenylpyruvate. Prephenate <=> Phenylpyruvate + H2O + CO2 (R01373, EC 4.2.1.51). Catalysed by prephenate dehydratase: I6J01_01900.
3. Phenylpyruvate <=> L-Phenylalanine. L-Phenylalanine + 2-Oxoglutarate <=> Phenylpyruvate + L-Glutamate (R00694, EC 2.6.1.1, 2.6.1.9). Catalysed by aspartate aminotransferase: I6J01_15760, I6J01_16095; histidinol-phosphate aminotransferase: hisC (I6J01_11130).

[Tyrosine biosynthesis, chorismate => HPP => tyrosine (module M00025, partly present)]
1. Chorismate <=> Prephenate. Reaction R01715 (I6J01_01905), as in step 1 of module M00024.
2. Prephenate <=> 3-(4-Hydroxyphenyl)pyruvate. Prephenate + NAD+ <=> 3-(4-Hydroxyphenyl)pyruvate + CO2 + NADH + H+ (R01728, EC 1.3.1.12). Catalysed by prephenate dehydrogenase: I6J01_13780.
3. 3-(4-Hydroxyphenyl)pyruvate <=> L-Tyrosine. L-Tyrosine + 2-Oxoglutarate <=> 3-(4-Hydroxyphenyl)pyruvate + L-Glutamate (R00734, EC 2.6.1.1, 2.6.1.9). Catalysed by aspartate aminotransferase: I6J01_15760, I6J01_16095; histidinol-phosphate aminotransferase: hisC.

[Further reactions]
* L-Arogenate => L-Phenylalanine. L-Arogenate <=> L-Phenylalanine + H2O + CO2 (R00691, EC 4.2.1.51). Catalysed by prephenate dehydratase: I6J01_01900.
* Indoleglycerol phosphate <=> Indole. Indoleglycerol phosphate <=> Indole + D-Glyceraldehyde 3-phosphate (R02340, EC 4.2.1.20). Catalysed by tryptophan synthase alpha chain: I6J01_11960; tryptophan synthase beta chain: trpB.
* Indole => L-Tryptophan. L-Serine + Indole <=> L-Tryptophan + H2O (R00674, EC 4.2.1.20). Catalysed by tryptophan synthase alpha chain: I6J01_11960; tryptophan synthase beta chain: trpB.
* L-Phenylalanine => L-Tyrosine. Tetrahydrobiopterin + L-Phenylalanine + Oxygen <=> Dihydrobiopterin + L-Tyrosine + H2O (R01795, EC 1.14.16.1). Catalysed by phenylalanine-4-hydroxylase: I6J01_10905.

[Modules complete in this genome]
* Tryptophan biosynthesis, chorismate => tryptophan (M00023)
